Pathway: beta-Alanine metabolism - Dictyostelium discoideum (cellular slime mold)
KEGG pathway ddi00410
Organism: Dictyostelium discoideum (cellular slime mold) (Eukaryotes > Protists > Amoebozoa > Dictyostelia)
Derived from the reference map by orthology, which does not show that the pathway is active here.
Class: Metabolism > Metabolism of other amino acids

Pyrimidine degradation, uracil => beta-alanine, thymine => 3-aminoisobutanoate (module M00046, complete in this genome)
1) Uracil <=> 5,6-Dihydrouracil. 5,6-Dihydrouracil + NADP+ <=> Uracil + NADPH + H+ (R00978, EC 1.3.1.2). Catalysed by dihydropyrimidine dehydrogenase (NADP+): pyd1 (DDB_G0267966).
2) 5,6-Dihydrouracil <=> 3-Ureidopropionate. 5,6-Dihydrouracil + H2O <=> 3-Ureidopropionate (R02269, EC 3.5.2.2). Catalysed by dihydropyrimidinase: pyd2 (DDB_G0269246).
3) 3-Ureidopropionate <=> beta-Alanine. 3-Ureidopropionate + H2O <=> beta-Alanine + CO2 + Ammonia (R00905, EC 3.5.1.6). Catalysed by beta-ureidopropionase: pyd3 (DDB_G0274123).
4) New starting compound: Thymine => (R)-5,6-Dihydrothymine. (R)-5,6-Dihydrothymine + NADP+ <=> Thymine + NADPH + H+ (R01415, EC 1.3.1.2). Catalysed by dihydropyrimidine dehydrogenase (NADP+): pyd1.
5) (R)-5,6-Dihydrothymine => (R)-3-Ureidoisobutyrate. (R)-5,6-Dihydrothymine + H2O <=> (R)-3-Ureidoisobutyrate (R03055, EC 3.5.2.2). Catalysed by dihydropyrimidinase: pyd2.
6) (R)-3-Ureidoisobutyrate => (R)-3-Amino-2-methylpropanoate. (R)-3-Ureidoisobutyrate + H2O <=> (R)-3-Amino-2-methylpropanoate + CO2 + Ammonia (R04666, EC 3.5.1.6). Catalysed by beta-ureidopropionase: pyd3.

Malonate semialdehyde pathway, propanoyl-CoA => acetyl-CoA (module M00013, partly present)
1) Propanoyl-CoA <=> Propenoyl-CoA. Propanoyl-CoA + Oxygen <=> Propenoyl-CoA + Hydrogen peroxide (R12356, EC 1.3.3.6). Catalysed by acyl-CoA oxidase: DDB_G0289993, DDB_G0270990, DDB_G0286669, DDB_G0288735.
2) Propenoyl-CoA <=> 3-Hydroxypropionyl-CoA. 3-Hydroxypropionyl-CoA <=> Propenoyl-CoA + H2O (R03045, EC 4.2.1.17). Catalysed by enoyl-CoA hydratase: echs1 (DDB_G0285071), DDB_G0293354.
3) 3-Hydroxypropionyl-CoA <=> 3-Hydroxypropanoate. 3-Hydroxypropanoate + CoA <=> 3-Hydroxypropionyl-CoA + H2O (R03158, EC 3.1.2.4). Catalysed by 3-hydroxyisobutyryl-CoA hydrolase: hibch (DDB_G0267536), DDB_G0267598, DDB_G0269756, DDB_G0287741.
4) 3-Hydroxypropanoate <=> 3-Oxopropanoate. Reaction R01608. No gene is listed for this step.
5) 3-Oxopropanoate => Acetyl-CoA. 3-Oxopropanoate + CoA + NAD+ <=> Acetyl-CoA + CO2 + NADH + H+ (R00705, EC 1.2.1.18, 1.2.1.27). Catalysed by malonate-semialdehyde dehydrogenase (acetylating) / methylmalonate-semialdehyde dehydrogenase: mmsdh (DDB_G0289085). Alternatively: 3-Oxopropanoate + CoA + NADP+ <=> Acetyl-CoA + CO2 + NADPH + H+ (R00706, EC 1.2.1.18). Catalysed by malonate-semialdehyde dehydrogenase (acetylating) / methylmalonate-semialdehyde dehydrogenase: mmsdh.

Further reactions
* beta-Alanine <=> 3-Oxopropanoate. beta-Alanine + 2-Oxoglutarate <=> 3-Oxopropanoate + L-Glutamate (R00908, EC 2.6.1.19). Catalysed by 4-aminobutyrate aminotransferase / (S)-3-amino-2-methylpropionate transaminase: gabT (DDB_G0268104).
* beta-Alanine => Pantothenate. ATP + (R)-Pantoate + beta-Alanine <=> AMP + Diphosphate + Pantothenate (R02473, EC 6.3.2.1). Catalysed by pantoate--beta-alanine ligase: panC (DDB_G0288935).
* L-Aspartate => beta-Alanine. L-Aspartate <=> beta-Alanine + CO2 (R00489, EC 4.1.1.15). Catalysed by glutamate decarboxylase: gadB (DDB_G0288715), gadA (DDB_G0280199).
* Malonyl-CoA => Acetyl-CoA. Malonyl-CoA <=> Acetyl-CoA + CO2 (R00233, EC 4.1.1.9). Catalysed by malonyl-CoA decarboxylase: DDB_G0290089.
* 3-Aminopropanal => beta-Alanine. 3-Aminopropanal + NAD+ + H2O <=> beta-Alanine + NADH + H+ (R00904, EC 1.2.1.3, 1.2.1.5). Catalysed by aldehyde dehydrogenase (NAD+): DDB_G0290535, DDB_G0290537; aldehyde dehydrogenase (NAD(P)+): comG (DDB_G0292270); aldehyde dehydrogenase family 7 member A1: DDB_G0276821.
* 4-Aminobutyraldehyde => 4-Aminobutanoate. 4-Aminobutyraldehyde + NAD+ + H2O <=> 4-Aminobutanoate + NADH + H+ (R02549, EC 1.2.1.3). Catalysed by aldehyde dehydrogenase (NAD+): DDB_G0290535, DDB_G0290537; aldehyde dehydrogenase family 7 member A1: DDB_G0276821.

Compounds on the reference map, across all species
Acetyl-CoA; L-Aspartate; Malonyl-CoA; beta-Alanine; Propanoyl-CoA; Uracil; L-Histidine; 3-Oxopropanoate; Spermidine; 4-Aminobutanoate; Malonate; Carnosine; 5,6-Dihydrouracil; 4-Aminobutyraldehyde; Spermine; Propynoate; Pantothenate; Propenoyl-CoA; 1,3-Diaminopropane; 3-Hydroxypropanoate; N-Acetyl-beta-alanine; beta-Alanyl-N(pi)-methyl-L-histidine; beta-Alanyl-CoA; 3-Ureidopropionate; D-4'-Phosphopantothenate; Quinolinate; beta-Alanyl-L-arginine; beta-Alanyl-L-lysine; 3-Aminopropanal; 3-Hydroxypropionyl-CoA; beta-Nitropropanoate; 3-Aminopropiononitrile

Modules complete in this genome
* Pyrimidine degradation, uracil => beta-alanine, thymine => 3-aminoisobutanoate (M00046)

Related pathways
* Fatty acid biosynthesis; Pyrimidine metabolism; Alanine, aspartate and glutamate metabolism; Arginine and proline metabolism; Cyanoamino acid metabolism; Propanoate metabolism; Pantothenate and CoA biosynthesis
